Pathway: Exopolysaccharide biosynthesis - Pontibacter sp. SGAir0037
KEGG pathway pont00543
Organism: Pontibacter sp. SGAir0037 (Prokaryotes > Bacteria > Bacteroidota > Pontibacter)
Derived from the reference map by orthology, which does not show that the pathway is active here.
Only part of this genome's gene assignments is listed here.
Class: Metabolism > Glycan biosynthesis and metabolism

Extracellular polysaccharides or exopolysaccharides (EPS) are diverse macromolecules synthesized by microorganisms and secreted into the surrounding environment. Major parts of biofilms for bacterial communities are formed by exopolysaccharides, such as colonic acid, alginate, Psl polysaccharide, poly-N-acetyl-glucosamine and vibrio polysaccharide. Other examples of EPSs include amylovoran and stewartan in plant-pathogenic bacteria, as well as industrially used xanthan.

## Genes
- C1N53_21890: serine acetyltransferase [K00640; EC 2.3.1.30]
